L-homocysteine biosynthesis in Malurus cyaneus samueli

Class: Amino-acid biosynthesis. Proteins placed by automatic annotation (unreviewed entries).

Sub-pathway: L-homocysteine from S-adenosyl-L-homocysteine
Step 1 of 1: adenosylhomocysteinase (EC 3.13.2.1). Genes: ENSMCSG00000005928.1 (A0A8C5TJ68), ENSMCSG00000010593.1 (A0A8C5U1A1)
  S-adenosyl-L-homocysteine + H2O = L-homocysteine + adenosine [RHEA:21708]
